Propanoyl-CoA degradation in Austrofundulus limnaeus

Class: Metabolic intermediate metabolism. Proteins placed by automatic annotation (unreviewed entries).

Sub-pathway: succinyl-CoA from propanoyl-CoA
Step 1 of 3: propionyl-CoA carboxylase (EC 6.4.1.3). Genes: LOC106511022 (A0A2I4AI67)
  propanoyl-CoA + hydrogencarbonate + ATP = (S)-methylmalonyl-CoA + ADP + phosphate + H(+) [RHEA:23720]
  butanoyl-CoA + hydrogencarbonate + ATP = (2S)-ethylmalonyl-CoA + ADP + phosphate + H(+) [RHEA:59520]
